Urea degradation in Stygiolobus azoricus

Class: Nitrogen metabolism. Proteins placed by automatic annotation (unreviewed entries).

Sub-pathway: CO(2) and NH(3) from urea (urease route)
Step 1 of 1: urease (EC 3.5.1.5). Genes: ureAB (D1868_06010, A0A650CP20), ureC (D1868_06015, A0A650CP26)
  urea + 2 H2O + H(+) = hydrogencarbonate + 2 NH4(+) [RHEA:20557]
